Pathway: Sulfur metabolism - Paroceanicella profunda
KEGG pathway ppru00920
Organism: Paroceanicella profunda (Prokaryotes > Bacteria > Alphaproteobacteria > Paroceanicella)
Derived from the reference map by orthology, which does not show that the pathway is active here.
Class: Metabolism > Energy metabolism

Sulfur is an essential element for life and the metabolism of organic sulfur compounds plays an important role in the global sulfur cycle. Sulfur occurs in various oxidation states ranging from +6 in sulfate to -2 in sulfide (H2S). Sulfate reduction can occur in both an energy consuming assimilatory pathway and an energy producing dissimilatory pathway. The assimilatory pathway, which is found in a wide range of organisms, produces reduced sulfur compounds for the biosynthesis of S-containing amino acids and does not lead to direct excretion of sulfide. In the dissimilatory pathway, which is restricted to obligatory anaerobic bacterial and archaeal lineages, sulfate (or sulfur) is the terminal electron acceptor of the respiratory chain producing large quantities of inorganic sulfide. Both pathways start from the activation of sulfate by reaction with ATP to form adenylyl sulfate (APS). In the assimilatory pathway APS is converted to 3'-phosphoadenylyl sulfate (PAPS) and then reduced to sulfite, and sulfite is further reduced to sulfide by the assimilatory sulfite reductase. In the dissimilatory pathway APS is directly reduced to sulfite, and sulfite is further reduced to sulfide by the dissimilatory sulfite reductase. The capacity for oxidation of sulfur is quite widespread among bacteria and archaea, comprising phototrophs and chemolithoautotrophs. The SOX (sulfur-oxidation) system is a well-known sulfur oxidation pathway and is found in both photosynthetic and non-photosynthetic sulfur-oxidizing bacteria. Green sulfur bacteria and purple sulfur bacteria carry out anoxygenic photosynthesis with reduced sulfur compounds such as sulfide and elemental sulfur, as well as thiosulfate (in some species with the SOX system), as the electron donor for photoautotrophic growth. In some chemolithoautotrophic sulfur oxidizers (such as Thiobacillus denitrificans), it has been suggested that dissimilatory sulfur reduction enzymes operate in the reverse direction, forming a sulfur oxidation pathway from sulfite to APS and then to sulfate.

Cysteine biosynthesis, serine => cysteine (module M00021, complete in this genome):
1) L-Serine => O-Acetyl-L-serine. L-Serine + Acetyl-CoA <=> O-Acetyl-L-serine + CoA (R00586, EC 2.3.1.30). Catalysed by serine O-acetyltransferase: cysE (FDP22_11815), FDP22_22860.
2) O-Acetyl-L-serine + Hydrogen sulfide => L-Cysteine. O-Acetyl-L-serine + Hydrogen sulfide <=> L-Cysteine + Acetate (R00897, EC 2.5.1.47). Catalysed by cysteine synthase: FDP22_00205, cysK (FDP22_07295).

Dimethylsulfoniopropionate (DMSP) degradation, demethylation pathway, DMSP => methanethiol (module M00990, partly present):
1) S,S-Dimethyl-beta-propiothetin => 3-(Methylthio)propanoate. Reaction R10333. No gene is listed for this step.
2) 3-(Methylthio)propanoate => 3-(Methylthio)propanoyl-CoA. ATP + 3-(Methylthio)propanoate + CoA <=> AMP + Diphosphate + 3-(Methylthio)propanoyl-CoA (R10820, EC 6.2.1.44). Catalysed by 3-(methylthio)propionyl---CoA ligase: FDP22_05255, FDP22_10980.
3) 3-(Methylthio)propanoyl-CoA => 3-(Methylthio)acryloyl-CoA. 3-(Methylthio)propanoyl-CoA + Acceptor <=> 3-(Methylthio)acryloyl-CoA + Reduced acceptor (R11130, EC 1.3.99.41). Catalysed by 3-(methylsulfanyl)propanoyl-CoA dehydrogenase: FDP22_09385, FDP22_11000.
4) 3-(Methylthio)acryloyl-CoA => Methanethiol + Acetaldehyde. 3-(Methylthio)acryloyl-CoA + 2 H2O <=> Acetaldehyde + Methanethiol + CoA + CO2 (R10936, EC 4.2.1.155). Catalysed by (methylthio)acryloyl-CoA hydratase: FDP22_13980.

Further reactions:
* Sulfate <=> Adenylyl sulfate. ATP + Sulfate <=> Diphosphate + Adenylyl sulfate (R00529, EC 2.7.7.4). Catalysed by sulfate adenylyltransferase: FDP22_02880.
* 3'-Phosphoadenylyl sulfate => Sulfite. Thioredoxin + 3'-Phosphoadenylyl sulfate <=> Thioredoxin disulfide + Sulfite + Adenosine 3',5'-bisphosphate (R02021, EC 1.8.4.8). Catalysed by phosphoadenosine phosphosulfate reductase: FDP22_14105.
* Sulfite <=> Hydrogen sulfide. Hydrogen sulfide + 3 NADP+ + 3 H2O <=> Sulfite + 3 NADPH + 3 H+ (R00858, EC 1.8.1.2). Catalysed by sulfite reductase (NADPH) hemoprotein beta-component: FDP22_14115.
* Thiosulfate => Sulfate. Thiosulfate + 5 H2O + 8 Ferricytochrome c <=> 2 Sulfate + 8 Ferrocytochrome c + 10 H+ (R10151). Catalysed by sulfur-oxidizing protein SoxY: FDP22_18135.
* 3'-Phosphoadenylyl sulfate => Adenylyl sulfate. 3'-Phosphoadenylyl sulfate + H2O <=> Adenylyl sulfate + Orthophosphate (R00508, EC 3.1.3.7). Catalysed by 3'(2'), 5'-bisphosphate nucleotidase: cysQ (FDP22_02780).
* O-Succinyl-L-homoserine + Hydrogen sulfide => Succinate + L-Homocysteine. O-Succinyl-L-homoserine + Hydrogen sulfide <=> L-Homocysteine + Succinate (R01288, EC 2.5.1.-). Catalysed by O-succinylhomoserine sulfhydrylase: metZ (FDP22_14010).
* Thiosulfate => Sulfite. Thiosulfate + Cyanide ion <=> Sulfite + Thiocyanate (R01931, EC 2.8.1.1). Catalysed by thiosulfate/3-mercaptopyruvate sulfurtransferase: sseA (FDP22_02525).
* L-Homoserine => O-Succinyl-L-homoserine. Succinyl-CoA + L-Homoserine <=> CoA + O-Succinyl-L-homoserine (R01777, EC 2.3.1.46). Catalysed by homoserine O-acetyltransferase/O-succinyltransferase: FDP22_20400; homoserine O-succinyltransferase/O-acetyltransferase: FDP22_14340.
* (2R)-2-Hydroxy-4-(methylsulfanyl)butanoate => (2R)-4-(Dimethylsulfaniumyl)-2-hydroxybutanoate. S-Adenosyl-L-methionine + (2R)-2-Hydroxy-4-(methylsulfanyl)butanoate <=> S-Adenosyl-L-homocysteine + (2R)-4-(Dimethylsulfaniumyl)-2-hydroxybutanoate (R12666, EC 2.1.1.373). Catalysed by 2-hydroxy-4-(methylsulfanyl)butanoate S-methyltransferase: FDP22_08505.

Other genes on the map:
* FDP22_10260: sulfate ABC transporter substrate-binding protein [K23163]
* cysT (FDP22_10265): sulfate ABC transporter permease subunit CysT [K02046]
* cysW (FDP22_10270): sulfate ABC transporter permease subunit CysW [K02047]
* FDP22_10275: sulfate/molybdate ABC transporter ATP-binding protein [K02045; EC 7.3.2.3]

Modules complete in this genome:
* Cysteine biosynthesis, serine => cysteine (M00021)
